Other glycan degradation - Halalkalicoccus jeotgali
KEGG pathway hje00511
Organism: Halalkalicoccus jeotgali (Prokaryotes > Archaea > Methanobacteriota > Halalkalicoccus)
Derived from the reference map by orthology, which does not show that the pathway is active here.
Class: Metabolism > Glycan biosynthesis and metabolism

Genes:
* HacjB3_16721: glycoside hydrolase family 2 sugar binding protein [K01190; EC 3.2.1.23]
* HacjB3_16966: glycoside hydrolase family 2 sugar binding protein [K01190; EC 3.2.1.23]
